Ligand: SVEP1
Organism: Sus scrofa

Receptors in cell-cell communication lists:
1. ITGA4: listed by ConnectomeDB2025; inferred from the human pair; PMID 35802072
2. ITGA9: listed by ConnectomeDB2025; inferred from the human pair; PMID 35802072
3. ITGB1 (Integrin beta-1): listed by ConnectomeDB2025; inferred from the human pair; PMID 35802072
4. PEAR1: listed by ConnectomeDB2025; inferred from the human pair; PMID 36792666
5. TEK: listed by ConnectomeDB2025; inferred from the human pair; PMID 37097004
6. TIE1: listed by ConnectomeDB2025; inferred from the human pair; PMID 37097004, 37338522